superpathway of L-phenylalanine and L-tyrosine biosynthesis

Organism: Solanum melongena
Source: EggplantCyc enzyme list, placed on PMN pathways by enzyme name (computationally predicted pathway/genome database)

Identifier: PWY-3481
Pathway class: Amino Acid Biosynthesis
Sub-pathways: L-phenylalanine biosynthesis II; L-tyrosine biosynthesis II
Evidence in the reference record: computational

Summary (from the reference record of this pathway):
The three aromatic amino acids tryptophan, tyrosine, and phenylalanine are all derived from a common precursor chorismate. In tyrosine and phenylalanine biosynthesis, chorismate is first converted to an intermediate prephenate. There are two possible routes to synthesize phenylalanine or tyrosine from the intermediate prephenate: 1) via arogenate by the activity of prephenate aminotransferase, illustrated here, or 2) via phenylpyruvate by the activity of prephenate dehydratase for phenylalanine synthesis, or via hydroxyphenylpyruvate by the activity of prephenate dehydrogenase for tyrosine synthesis. The latter route has been confirmed in many microorganisms including E.coli and yeast. In fact, the two alternative routes have been reported co-exist in microorganisms. However, compiling evidence suggests that many plants may only employ the arogenate route for phenylalanine and tyrosine synthesis. There is so far no sound evidence support the other route in plants.

Reaction steps:
[L-phenylalanine biosynthesis II]
1. chorismate => prephenate (EC 5.4.99.5; CHORISMATEMUT-RXN)
   enzyme: chorismate mutase, encoded by SME2.5_00161.1_G00027.1, SME2.5_07830.1_G00002.1
2. prephenate + L-glutamate <=> L-arogenate + 2-oxoglutarate (EC 2.6.1.79; PREPHENATE-TRANSAMINE-RXN)
   no enzyme is linked to this step in the database
3. H+ + L-arogenate => CO2 + H2O + L-phenylalanine (EC 4.2.1.91; CARBOXYCYCLOHEXADIENYL-DEHYDRATASE-RXN)
   enzyme: arogenate dehydratase, encoded by SME2.5_02928.1_G00001.1, SME2.5_00226.1_G00004.1, SME2.5_04481.1_G00001.1, SME2.5_05343.1_G00005.1, SME2.5_05343.1_G00007.1, SME2.5_05529.1_G00004.1, SME2.5_00612.1_G00008.1
[L-tyrosine biosynthesis II]
4. L-arogenate + NADP+ => L-tyrosine + CO2 + NADPH (EC 1.3.1.78; RXN-5682)
   enzyme: arogenate dehydrogenase, encoded by SME2.5_01955.1_G00004.1, SME2.5_00558.1_G00011.1, SME2.5_00558.1_G00013.1
   follows step 2

Genes (12): SME2.5_00161.1_G00027.1, SME2.5_07830.1_G00002.1, SME2.5_02928.1_G00001.1, SME2.5_00226.1_G00004.1, SME2.5_04481.1_G00001.1, SME2.5_05343.1_G00005.1, SME2.5_05343.1_G00007.1, SME2.5_05529.1_G00004.1, SME2.5_00612.1_G00008.1, SME2.5_01955.1_G00004.1, SME2.5_00558.1_G00011.1, SME2.5_00558.1_G00013.1
